Fatty acid beta-oxidation in Larkinella punicea

Class: Lipid metabolism. Proteins placed by automatic annotation (unreviewed entries).

Member: 3-hydroxyacyl-CoA dehydrogenase (EC 1.1.1.35). Genes: DUE52_18195 (A0A368JK18), DUE52_12105 (A0A368JN69)
  a (3S)-3-hydroxyacyl-CoA + NAD(+) = a 3-oxoacyl-CoA + NADH + H(+) [RHEA:22432]
